One subsystem of AGORA2 Streptococcus infantarius subsp infantarius CJ18, a genome-scale metabolic model of Streptococcus infantarius subsp infantarius CJ18, version 2.01: 27 reactions and 38 genes.

reaction | equation | compartment | EC | gene rule | PMID
homoserine O-trans-acetylase | Acetyl-CoA + L-homoserine <=> O-Acetyl-L-homoserine + CoA | cytosol | 2.3.1.31 | SINF_RS03195 | -
O-acetylhomoserine (thiol)-lyase | O-Acetyl-L-homoserine + Hydrogen sulfide => Acetate + H+ + L-homocysteine | cytosol | 2.5.1.49 | 1069533.5.1042.peg | -
O-Acetyl-L-homoserine acetate-lyase | O-Acetyl-L-homoserine + Reduced thioredoxin + thiosulfate(2-) <=> Acetate + H+ + L-homocysteine + Sulfite + Oxidized thioredoxin | cytosol | 2.5.1.49 | SINF_RS05390 or I6H76_RS00530 | -
cysteine synthase (Thiosulfate) | O-Acetyl-L-serine + Reduced thioredoxin + thiosulfate(2-) <=> Acetate + L-cysteine + H+ + Sulfite + Oxidized thioredoxin | cytosol | 2.5.1.47 | SINF_RS02385 | -
Cysteine Desulfhydrase | L-cysteine + H2O => Hydrogen sulfide + Ammonium + Pyruvate | cytosol | 4.4.1.1 | WP_014334519.1 or SINF_RS03515 | -
cysteine synthase | O-Acetyl-L-serine + Hydrogen sulfide => Acetate + L-cysteine + H+ | cytosol | 2.5.1.47 | 1069533.5.426_5.peg | -
O-Acetyl-L-homoserine succinate-lyase (adding cysteine) | O-Acetyl-L-homoserine + L-cysteine => Acetate + L-cystathionine + H+ | cytosol | 2.5.1.48 | 1069533.5.1547.peg | -
cystathionine b-lyase | L-cystathionine + H2O => L-homocysteine + Ammonium + Pyruvate | cytosol | 4.4.1.8 | 1069533.5.654_18.peg | -
Adenosylhomocysteinase | S-Adenosyl-L-homocysteine + H2O <=> Adenosine + L-homocysteine | cytosol | 3.3.1.1 | I6H76_RS07675 or SINF_RS08215 or SINF_RS10170 or WP_014342066.1 | -
Cystathionine Beta-Synthase | L-homocysteine + L-serine => L-cystathionine + H2O | cytosol | 4.2.1.22 | 1069533.5.426_5.peg | -
O-succinylhomoserine lyase reversible | L-cysteine + O-Succinyl-L-homoserine <=> L-cystathionine + H+ + Succinate | cytosol | 4.2.99.9 | WP_014335169.1 or SINF_RS07780 | -
homocysteine S-methyltransferase | S-Adenosyl-L-methionine + L-homocysteine => S-Adenosyl-L-homocysteine + H+ + L-methionine | cytosol | 2.1.1.10 | 1069533.5.1124.peg | -
Methyltransferase | 5 Methyltetrahydropteroyltri L glutamate + S-Adenosyl-L-homocysteine + H+ <=> S-Adenosyl-L-methionine + Tetrahydropteroyltri L glutamate | cytosol | 2.1.1.- | SINF_RS05995 or WP_014334515.1 or SINF_RS03490 | -
S-adenosyl-L-methionine:S-adenosyl-L-methionine 3-amino-3-carboxypropyltransferase | 3 S-Adenosyl-L-methionine <=> 3 5-Methylthioadenosine + 4 H+ + Nicotianamine | cytosol | - | SINF_RS02385 | -
S-adenosylhomocysteine nucleosidase reversible | S-Adenosyl-L-homocysteine + H2O <=> Adenine + S-Ribosyl-L-homocysteine | cytosol | 3.2.2.9 | SINF_RS07590 and SINF_RS07590 | -
S-ribosylhomocysteine cleavage enzyme | S-Ribosyl-L-homocysteine => 4,5-dihydroxy-2,3-pentanedione + L-homocysteine | cytosol | 4.4.1.21 | SINF_RS02315 | -
Homocysteine Methyltransferase | L-homocysteine + S-Methyl-L-methionine => H+ + 2 L-methionine | cytosol | 2.1.1.10 | SINF_RS05740 or WP_014334847.1 | -
Methionine Adenosyltransferase | ATP + H2O + L-methionine => S-Adenosyl-L-methionine + phosphate + Diphosphate | cytosol | 2.5.1.6 | SINF_RS03350 | -
L-methionine-S-oxide reductase, reversible | L-Methionine Sulfoxide + Reduced thioredoxin <=> H2O + L-methionine + Oxidized thioredoxin | cytosol | 1.8.4.13, 1.8.4.14 | SINF_RS07540 | -
5 methyltetrahydropteroyltriglutamate homocysteine S methyltransferase | 5 Methyltetrahydropteroyltri L glutamate + L-homocysteine => L-methionine + Tetrahydropteroyltri L glutamate | cytosol | 2.1.1.14 | 1069533.5.1174_18.peg or 1069533.5.647_18.peg | -
O-succinylhomoserine lyase (H2S), irreversible | Hydrogen sulfide + O-Succinyl-L-homoserine => H+ + L-homocysteine + Succinate | cytosol | 4.2.99.9 | SINF_RS05390 | -
homoserine O-succinyltransferase | L-homoserine + Succinyl-CoA => CoA + O-Succinyl-L-homoserine | cytosol | 2.3.1.46 | 1069533.5.660.peg | -
O-succinylhomoserine lyase (elimination) | H2O + O-Succinyl-L-homoserine => 2-Oxobutanoate + H+ + Ammonium + Succinate | cytosol | - | WP_014335169.1 or SINF_RS07780 | -
3-Mercaptolactate:NAD+ Oxidoreductase | 3-Mercaptolactate + NAD+ <=> H+ + 3-mercaptopyruvate + NADH | cytosol | 1.1.1.27 | SINF_RS05190 or SINF_RS06170 or I6H76_RS00720 or WP_014334912.1 | -
Serine acetyltransferase (EC 2.3.1.30) | Acetyl-CoA + L-serine => O-Acetyl-L-serine + CoA | cytosol | 2.3.1.30 | 1069533.5.1898_3.peg or 1069533.5.236_1.peg | -
2-keto-4-methylthiobutyrate transamination | 2-keto-4-methylthiobutyrate + L-glutamate => 2-Oxoglutarate + L-methionine | cytosol | 2.6.1.5, 2.6.1.57 | SINF_RS03185 | -
L-Serine Ammonia-Lyase Ec:4.3.1.17 | L-serine => Ammonium + Pyruvate | cytosol | 4.3.1.17 | SINF_RS09935 and SINF_RS09930 | -

Subsystem: Methionine and cysteine metabolism